PRPP Biosynthesis (SMP0434870, PW449957)

Organism: Escherichia coli (strain B / BL21-DE3)
Category: Metabolite Pathway / Metabolic
Propagated by homology from SMP0000926

Summary:
The biosynthesis of phosphoribosyl pyrophosphate begins as a product of the pentose phosphate and D-ribose 5-phosphate interaction. When catalyzed with a phosphopentomutase, the product is a ribose 1-phosphate. Ribose 1-phosphate can interact spontaneously with ATP resulting in a release of hydrogen ion, ADP and a ribose 1,5-biphosphate. Ribose 1,5-biphosphate is then phosphorylated through a ribose 1,5-bisphosphokinase resulting in the release of ADP and phosphoribosyl pyrophosphate. Phosphoribosyl pyrophosphate will then participate in the purine nucleotides de novo biosynthesis pathway. Alternatively pentose phosphate and D-ribose 5-phosphate's interaction can be phosphorylated through an ATP driven ribose-phosphate diphosphokinase resulting in a release of a hydrogen ion, an AMP and a phosphoribosyl pyrophosphate which will again participate in the purine nucleotides de novo biosynthesis pathway.

Reactions among these elements:
1. D-Ribose 5-phosphate => Ribose 1-phosphate; catalyst:  phosphopentomutase

Proteins:
Phosphopentomutase; Ribose 1,5-bisphosphate phosphokinase PhnN

Genes in the diagram:
ECBD_0332, ECBD_0367, phnN

Compounds and other labels in the diagram:
Adenosine diphosphate; Adenosine monophosphate; Adenosine triphosphate; D-Ribose 5-phosphate; Hydrogen Ion; Magnesium; Phosphate; phosphopentomutase; Phosphoribosyl pyrophosphate; Protein; Ribose 1,5-bisphosphate; Ribose 1-phosphate